MapMan bin: Protein biosynthesis > ribosome biogenesis > small ribosomal subunit (SSU) > SSU processome > pre-40S ribosomal subunit nuclear assembly > assembly factor (NOC4)
Species: Schrenkiella parvula
Database: MapMan bin assignment (PLAZA 5.0)
Identifier: 17.1.3.2.1.13
Parent bin: Protein biosynthesis > ribosome biogenesis > small ribosomal subunit (SSU) > SSU processome > pre-40S ribosomal subunit nuclear assembly

Genes assigned to this bin (1):
- Sp3g30590
